Organism: Danio rerio

Inferred computationally, by protein orthology, from the curated human pathway; names of forms and residue numbers follow that pathway's proteins.

Steps, following the curated links (steps without a link are placed after those that make their inputs):

1. TCN1 binds RCbl
Reaction: dietary protein:RCbl + TCN1 (tcn2) -> TCN1:RCbl + dietary protein
Takes place in: extracellular region
Catalysed by: TCN1 (tcn2), cargo receptor ligand activity
Where:
  dietary protein:RCbl = complex of RCbl, dietary protein
  RCbl = R-cob(III)alamin
  TCN1:RCbl = complex of TCN1 (tcn2), RCbl
PMID: 17990953, 30777892, 22547309
Next: step 2

2. Pancreatic proteases degrade TCN1:RCbl
Reaction: TCN1:RCbl -> RCbl
Takes place in: extracellular region
Catalysed by: PRSS1,3,CTRB1,2, serine-type peptidase activity
Where:
  PRSS1,3,CTRB1,2 = any of Homologues of PRSS2(24-247), Homologues of PRSS3, CTRB1
  Homologues of PRSS2(24-247) = any of prss59.2(24-247), PRSS2(24-247) (zgc:171509), prss59.1(24-247), prss1(24-247), wu:fd14c02 (zgc:92590)
  Homologues of PRSS3 = any of prss59.2(81-304), PRSS3 (zgc:171509), prss59.1(81-304), prss1(81-304), PRSS3 (zgc:92590)
  CTRB1 = complex of ctrb.1(34-164), ctrb.1(19-31), ctrb.1(167-263)
PMID: 22900303, 22547309
Next: step 4

3. ABCD4:LMBRD1 transports RCbl from lysosomal lumen to cytosol (gut mucosal cells)
Reaction: RCbl [lysosomal lumen] + ATP [cytosol] + H2O [cytosol] -> RCbl [cytosol] + Pi [cytosol] + ADP [cytosol]
Catalysed by: ABCD4:LMBRD1 [lysosomal membrane], ABC-type vitamin B12 transporter activity (active unit: ABCD4) (EC 7.6.2.8)
Where:
  ABCD4:LMBRD1 = complex of ABCD4, LMBRD1
PMID: 33845046, 19136951, 4001945, 22922874, 27456980
Leads on, in another pathway, to: ABCC1 transports cytosolic RCbl to extracellular region

4. CBLIF binds RCbl
Reaction: CBLIF (tcn2) + RCbl -> CBLIF:RCbl
Takes place in: extracellular region
Catalysed by: CBLIF (tcn2), cargo receptor ligand activity
Where:
  CBLIF:RCbl = complex of CBLIF (tcn2), RCbl
PMID: 17954916

Members (9): abcd4, ctrb.1, lmbrd1, prss1, prss59.1, prss59.2, tcn2, zgc:171509, zgc:92590

These steps make up the pathway: Uptake of dietary cobalamins into enterocytes
Reactome R-DRE-9758881; GO: cobalamin transport (GO:0015889)

Parent pathway: Cobalamin (Cbl, vitamin B12) transport and metabolism

PMID: 19832808, 33797888, 22547309